MapMan bin: RNA processing > pre-mRNA splicing > U1/U2/U4/U5-associated Sm accessory ribonucleoprotein complex > component Sm-F
Species: Chenopodium quinoa
Database: MapMan bin assignment (PLAZA 5.0)
Identifier: 16.2.2.6
Parent bin: RNA processing > pre-mRNA splicing > U1/U2/U4/U5-associated Sm accessory ribonucleoprotein complex

Genes assigned to this bin (5):
AUR62011041, AUR62011580, LOC110729099, AUR62034564, LOC110724723
